MapMan bin: RNA biosynthesis > transcriptional regulation > transcriptional repression > PPD-KIX repressor complex > component KIX
Species: Petunia axillaris
Database: MapMan bin assignment (PLAZA 5.0)
Identifier: 15.5.51.7.2
Parent bin: RNA biosynthesis > transcriptional regulation > transcriptional repression > PPD-KIX repressor complex

Genes assigned to this bin (2):
- Peaxi162Scf00870g00021
- Peaxi162Scf00891g00127
